# Protein biosynthesis > translation initiation > Pre-Initiation Complex (PIC) module > eIF3 mRNA-to-PIC binding complex > component eIF3h

Organism: Sequoiadendron giganteum
Source: MapMan bin assignment (PLAZA 5.0)

Genes assigned to this bin (1):
- SEGI_02915

Identifier: 17.4.1.3.8
Parent bin: Protein biosynthesis > translation initiation > Pre-Initiation Complex (PIC) module > eIF3 mRNA-to-PIC binding complex
